# Fatty acid degradation - Microbacterium paraoxydans
KEGG pathway mpao00071
Organism: Microbacterium paraoxydans (Prokaryotes > Bacteria > Actinomycetota > Microbacterium)
Derived from the reference map by orthology, which does not show that the pathway is active here.
Class: Metabolism > Lipid metabolism

[beta-Oxidation (module M00087, partly present)]
1) Palmitoyl-CoA => trans-Hexadec-2-enoyl-CoA. Palmitoyl-CoA + FAD <=> trans-Hexadec-2-enoyl-CoA + FADH2 (R01279, EC 1.3.3.6, 1.3.8.7). Catalysed by acyl-CoA oxidase: IZR02_02320; acyl-CoA dehydrogenase: IZR02_02205.
2) trans-Hexadec-2-enoyl-CoA <=> (S)-3-Hydroxyhexadecanoyl-CoA. (S)-3-Hydroxyhexadecanoyl-CoA <=> trans-Hexadec-2-enoyl-CoA + H2O (R04738, EC 4.2.1.17). Catalysed by enoyl-CoA hydratase: IZR02_14735.
3) (S)-3-Hydroxyhexadecanoyl-CoA <=> 3-Oxopalmitoyl-CoA. Reaction R04737. No gene is listed for this step.
4) 3-Oxopalmitoyl-CoA <=> Tetradecanoyl-CoA + Acetyl-CoA. Tetradecanoyl-CoA + Acetyl-CoA <=> CoA + 3-Oxopalmitoyl-CoA (R03991, EC 2.3.1.16). Catalysed by acetyl-CoA acyltransferase: IZR02_08685, IZR02_14695.
5) Tetradecanoyl-CoA => trans-Tetradec-2-enoyl-CoA. Tetradecanoyl-CoA + FAD <=> trans-Tetradec-2-enoyl-CoA + FADH2 (R03990, EC 1.3.3.6, 1.3.8.7). Catalysed by acyl-CoA oxidase: IZR02_02320; acyl-CoA dehydrogenase: IZR02_02205.
6) trans-Tetradec-2-enoyl-CoA <=> (S)-3-Hydroxytetradecanoyl-CoA. (S)-3-Hydroxytetradecanoyl-CoA <=> trans-Tetradec-2-enoyl-CoA + H2O (R04740, EC 4.2.1.17). Catalysed by enoyl-CoA hydratase: IZR02_14735.
7) (S)-3-Hydroxytetradecanoyl-CoA <=> 3-Oxotetradecanoyl-CoA. Reaction R04739. No gene is listed for this step.
8) 3-Oxotetradecanoyl-CoA <=> Lauroyl-CoA + Acetyl-CoA. Lauroyl-CoA + Acetyl-CoA <=> CoA + 3-Oxotetradecanoyl-CoA (R03858, EC 2.3.1.16). Catalysed by acetyl-CoA acyltransferase: IZR02_08685, IZR02_14695.
9) Lauroyl-CoA => 2-trans-Dodecenoyl-CoA. Lauroyl-CoA + FAD <=> 2-trans-Dodecenoyl-CoA + FADH2 (R03857, EC 1.3.3.6, 1.3.8.7). Catalysed by acyl-CoA oxidase: IZR02_02320; acyl-CoA dehydrogenase: IZR02_02205.
10) 2-trans-Dodecenoyl-CoA <=> (S)-3-Hydroxydodecanoyl-CoA. (S)-3-Hydroxydodecanoyl-CoA <=> 2-trans-Dodecenoyl-CoA + H2O (R04170, EC 4.2.1.17). Catalysed by enoyl-CoA hydratase: IZR02_14735.
11) (S)-3-Hydroxydodecanoyl-CoA <=> 3-Oxododecanoyl-CoA. Reaction R04741. No gene is listed for this step.
12) 3-Oxododecanoyl-CoA <=> Decanoyl-CoA + Acetyl-CoA. Decanoyl-CoA + Acetyl-CoA <=> CoA + 3-Oxododecanoyl-CoA (R04742, EC 2.3.1.16). Catalysed by acetyl-CoA acyltransferase: IZR02_08685, IZR02_14695.
13) Decanoyl-CoA => trans-Dec-2-enoyl-CoA. Decanoyl-CoA + FAD <=> trans-Dec-2-enoyl-CoA + FADH2 (R04754, EC 1.3.3.6, 1.3.8.7). Catalysed by acyl-CoA oxidase: IZR02_02320; acyl-CoA dehydrogenase: IZR02_02205.
14) trans-Dec-2-enoyl-CoA <=> (S)-Hydroxydecanoyl-CoA. (S)-Hydroxydecanoyl-CoA <=> trans-Dec-2-enoyl-CoA + H2O (R04744, EC 4.2.1.17). Catalysed by enoyl-CoA hydratase: IZR02_14735.
15) (S)-Hydroxydecanoyl-CoA <=> 3-Oxodecanoyl-CoA. Reaction R04743. No gene is listed for this step.
16) 3-Oxodecanoyl-CoA <=> Octanoyl-CoA + Acetyl-CoA. Octanoyl-CoA + Acetyl-CoA <=> CoA + 3-Oxodecanoyl-CoA (R03778, EC 2.3.1.16). Catalysed by acetyl-CoA acyltransferase: IZR02_08685, IZR02_14695.
17) Octanoyl-CoA => trans-Oct-2-enoyl-CoA. Octanoyl-CoA + FAD <=> trans-Oct-2-enoyl-CoA + FADH2 (R03777, EC 1.3.3.6, 1.3.8.7). Catalysed by acyl-CoA oxidase: IZR02_02320; acyl-CoA dehydrogenase: IZR02_02205.
18) trans-Oct-2-enoyl-CoA <=> (S)-3-Hydroxyoctanoyl-CoA. (S)-3-Hydroxyoctanoyl-CoA <=> trans-Oct-2-enoyl-CoA + H2O (R04746, EC 4.2.1.17). Catalysed by enoyl-CoA hydratase: IZR02_14735.
19) (S)-3-Hydroxyoctanoyl-CoA <=> 3-Oxooctanoyl-CoA. Reaction R04745. No gene is listed for this step.
20) 3-Oxooctanoyl-CoA <=> Hexanoyl-CoA + Acetyl-CoA. Hexanoyl-CoA + Acetyl-CoA <=> CoA + 3-Oxooctanoyl-CoA (R04747, EC 2.3.1.16). Catalysed by acetyl-CoA acyltransferase: IZR02_08685, IZR02_14695.
21) Hexanoyl-CoA => trans-Hex-2-enoyl-CoA. Hexanoyl-CoA + FAD <=> trans-Hex-2-enoyl-CoA + FADH2 (R04751, EC 1.3.3.6, 1.3.8.7). Catalysed by acyl-CoA oxidase: IZR02_02320; acyl-CoA dehydrogenase: IZR02_02205.
22) trans-Hex-2-enoyl-CoA <=> (S)-Hydroxyhexanoyl-CoA. (S)-Hydroxyhexanoyl-CoA <=> trans-Hex-2-enoyl-CoA + H2O (R04749, EC 4.2.1.17). Catalysed by enoyl-CoA hydratase: IZR02_14735.
23) (S)-Hydroxyhexanoyl-CoA <=> 3-Oxohexanoyl-CoA. Reaction R04748. No gene is listed for this step.
24) 3-Oxohexanoyl-CoA <=> Butanoyl-CoA + Acetyl-CoA. Acetyl-CoA + Butanoyl-CoA <=> CoA + 3-Oxohexanoyl-CoA (R01177, EC 2.3.1.16, 2.3.1.9). Catalysed by acetyl-CoA C-acetyltransferase: IZR02_07120, IZR02_14695; acetyl-CoA acyltransferase: IZR02_08685, IZR02_14695.
25) Butanoyl-CoA => Crotonoyl-CoA. Butanoyl-CoA + FAD <=> FADH2 + Crotonoyl-CoA (R01175, EC 1.3.3.6, 1.3.8.7). Catalysed by acyl-CoA oxidase: IZR02_02320; acyl-CoA dehydrogenase: IZR02_02205.
26) Crotonoyl-CoA <=> (S)-3-Hydroxybutanoyl-CoA. (S)-3-Hydroxybutanoyl-CoA <=> Crotonoyl-CoA + H2O (R03026, EC 4.2.1.17). Catalysed by enoyl-CoA hydratase: IZR02_14735.
27) (S)-3-Hydroxybutanoyl-CoA <=> Acetoacetyl-CoA. Reaction R01975. No gene is listed for this step.
28) Acetoacetyl-CoA <=> Acetyl-CoA. 2 Acetyl-CoA <=> CoA + Acetoacetyl-CoA (R00238, EC 2.3.1.16, 2.3.1.9). Catalysed by acetyl-CoA C-acetyltransferase: IZR02_07120, IZR02_14695; acetyl-CoA acyltransferase: IZR02_08685, IZR02_14695.

[Further reactions]
- Hexadecanoic acid <=> Palmitoyl-CoA. ATP + Hexadecanoic acid + CoA <=> AMP + Palmitoyl-CoA + Diphosphate (R01280, EC 6.2.1.3). Catalysed by long-chain-fatty-acid---CoA ligase: IZR02_00720, IZR02_07720, IZR02_10370.
- Glutaryl-CoA => Crotonoyl-CoA. Glutaryl-CoA + FAD <=> FADH2 + Crotonoyl-CoA + CO2 (R02487, EC 1.3.8.6). Catalysed by glutaryl-CoA dehydrogenase: IZR02_04275.
- Primary alcohol <=> Aldehyde. Primary alcohol + NAD+ <=> Aldehyde + NADH + H+ (R00623, EC 1.1.1.1). Catalysed by alcohol dehydrogenase, propanol-preferring: IZR02_03105.
- Aldehyde <=> Fatty acid. Aldehyde + NAD+ + H2O <=> Fatty acid + NADH + H+ (R00631, EC 1.2.1.3). Catalysed by aldehyde dehydrogenase (NAD+): IZR02_09915.

[Modules complete in this genome]
- beta-Oxidation, acyl-CoA synthesis (M00086)
